Organism: Culex quinquefasciatus. Proteins placed by automatic annotation (unreviewed entries).

Sub-pathway: 7,8-dihydroneopterin triphosphate from GTP
Step 1 of 1: GTP cyclohydrolase I (EC 3.5.4.16). Genes: 6048454 (B0X6U3)
  GTP + H2O = 7,8-dihydroneopterin 3'-triphosphate + formate + H(+) [RHEA:17473]

Pathway: 7,8-dihydroneopterin triphosphate biosynthesis (cofactor biosynthesis) in Culex quinquefasciatus.
